Organism: Setaria viridis
Source: MapMan bin assignment (PLAZA 5.0)

Genes assigned to this bin (1):
- LOC117836507 (nuclear pore complex protein NUP93A)

MapMan bin: Protein translocation > nucleus > nucleocytoplasmic transport > nuclear pore complex (NPC) > linker subcomplex > scaffold nucleoporin (NUP93)
Identifier: 23.5.1.1.3.1
Parent bin: Protein translocation > nucleus > nucleocytoplasmic transport > nuclear pore complex (NPC) > linker subcomplex
